Organism: Bradyrhizobium sacchari. Proteins placed by automatic annotation (unreviewed entries).

Sub-pathway: L-serine from 3-phospho-D-glycerate
Step 1 of 3: phosphoglycerate dehydrogenase (EC 1.1.1.95); 2-oxoglutarate reductase (EC 1.1.1.399). Genes: FBZ95_104364 (A0A560JYL4)
  (2R)-3-phosphoglycerate + NAD(+) = 3-phosphooxypyruvate + NADH + H(+) [RHEA:12641]
  (R)-2-hydroxyglutarate + NAD(+) = 2-oxoglutarate + NADH + H(+) [RHEA:49612]
Step 2 of 3: phosphoserine transaminase (EC 2.6.1.52). Genes: FBZ95_104365 (A0A560JYK5)
  O-phospho-L-serine + 2-oxoglutarate = 3-phosphooxypyruvate + L-glutamate [RHEA:14329]
Step 3 of 3: phosphoserine phosphatase (EC 3.1.3.3). Genes: FBZ95_105614 (A0A560K185)
  O-phospho-D-serine + H2O = D-serine + phosphate [RHEA:24873]
  O-phospho-L-serine + H2O = L-serine + phosphate [RHEA:21208]

Pathway: L-serine biosynthesis (amino-acid biosynthesis) in Bradyrhizobium sacchari.
